Clusters of the STRING functional association network
Organism: Vigna angularis
Each line gives the genes, then the name.

A0A0L9T443, A0A0L9TB86, A0A0L9TS65, A0A0L9U2M3, A0A0L9U4B2, A0A0L9U568, A0A0L9U5F7, A0A0L9UDW4, A0A0L9UMH6, A0A0L9UT10, A0A0L9UUX3, A0A0L9UZU6, A0A0L9V1U3, A0A0L9V2H8, A0A0L9V3L7, A0A0L9V503, A0A0L9V946, A0A0L9V9C5, A0A0L9VDM0, A0A0L9VS75 -> tRNA 5-leader removal, and Ribonuclease MRP complex
A0A0L9TZ06, A0A0L9U0F8, A0A0L9U988, A0A0L9UPI5, A0A0L9V7X2, A0A0L9V8Z1 -> Selenoamino acid metabolism
A0A0L9T443, A0A0L9TB86, A0A0L9U2M3, A0A0L9U4B2, A0A0L9U568, A0A0L9U5F7, A0A0L9UDW4, A0A0L9UMH6, A0A0L9UZU6, A0A0L9V1U3, A0A0L9V3L7, A0A0L9V503, A0A0L9V946, A0A0L9VDM0, A0A0L9VS75 -> Ribonuclease MRP complex, and Protein-only RNase P
A0A0L9TB86, A0A0L9U2M3, A0A0L9U5F7, A0A0L9V503, A0A0L9V946, A0A0L9VDM0 -> Ribonuclease MRP complex, and RNase P subunit p30
A0A0L9T443, A0A0L9UZU6, A0A0L9V1U3, A0A0L9V3L7, A0A0L9VS75 -> Ribonuclease P activity
A0A0L9T568, A0A0L9T9L4, A0A0L9UJ86, A0A0L9URU7, A0A0L9V4W1, A0A0L9V7I5, A0A0L9V8F4, A0A0L9VH71, A0A0L9VMG1, A0A0L9VUC3 -> Mixed, incl. DNA photolyase, and SCF-dependent proteasomal ubiquitin-dependent protein catabolic process
A0A0L9T568, A0A0L9V4W1, A0A0L9V8F4, A0A0L9VH71, A0A0L9VMG1 -> Mixed, incl. DNA photolyase, and Phytocyanin
A0A0L9T4G2, A0A0L9T554, A0A0L9T6X4, A0A0L9T706, A0A0L9T9G5, A0A0L9TCS0, A0A0L9TEQ1, A0A0L9TJY9, A0A0L9TMN6, A0A0L9TN51, A0A0L9TSF4, A0A0L9TSZ5, A0A0L9TTB6, A0A0L9TTY6, A0A0L9TV19, A0A0L9TZM5, A0A0L9TZU4, A0A0L9U168, A0A0L9U1J8, A0A0L9U492, A0A0L9U4Q1, A0A0L9U6V6, A0A0L9UCI6, A0A0L9UFA2, A0A0L9UGH0, A0A0L9UJN9, A0A0L9UPS9, A0A0L9URS1, A0A0L9USG3, A0A0L9UUV5, A0A0L9UWV3, A0A0L9UWV5, A0A0L9VDT4, A0A0L9VFD0, A0A0L9VI65, A0A0L9VPF7, A0A0L9VS42, A0A0L9VS54, A0A0L9VSS8 -> Mixed, incl. YTH domain, and 2OG-Fe(II) oxygenase superfamily
A0A0L9T4G2, A0A0L9T554, A0A0L9T6X4, A0A0L9T706, A0A0L9TCS0, A0A0L9TEQ1, A0A0L9TJY9, A0A0L9TMN6, A0A0L9TSF4, A0A0L9TSZ5, A0A0L9TTB6, A0A0L9TTY6, A0A0L9TV19, A0A0L9TZM5, A0A0L9TZU4, A0A0L9U168, A0A0L9U492, A0A0L9U4Q1, A0A0L9U6V6, A0A0L9UCI6, A0A0L9UGH0, A0A0L9UJN9, A0A0L9UPS9, A0A0L9USG3, A0A0L9UUV5, A0A0L9UWV3, A0A0L9VDT4, A0A0L9VFD0, A0A0L9VI65, A0A0L9VPF7, A0A0L9VS42, A0A0L9VS54, A0A0L9VSS8 -> Mixed, incl. YTH domain, and 2OG-Fe(II) oxygenase superfamily
A0A0L9T4G2, A0A0L9T554, A0A0L9TCS0, A0A0L9TEQ1, A0A0L9TTB6, A0A0L9TTY6, A0A0L9TV19, A0A0L9TZM5, A0A0L9TZU4, A0A0L9U492, A0A0L9U4Q1, A0A0L9UCI6, A0A0L9UGH0, A0A0L9UJN9, A0A0L9UPS9, A0A0L9USG3, A0A0L9UUV5, A0A0L9VI65, A0A0L9VS42, A0A0L9VS54, A0A0L9VSS8 -> 2OG-Fe(II) oxygenase superfamily, and mRNA methylation
A0A0L9T4G2, A0A0L9TCS0, A0A0L9TTB6, A0A0L9TTY6, A0A0L9TV19, A0A0L9TZU4, A0A0L9U492, A0A0L9U4Q1, A0A0L9UCI6, A0A0L9UPS9, A0A0L9VSS8 -> mRNA methylation, and rRNA (adenine-N6-)-methyltransferase activity
A0A0L9TCS0, A0A0L9TTY6, A0A0L9TV19, A0A0L9TZU4, A0A0L9U4Q1, A0A0L9UCI6 -> mRNA editing complex, and E3 ubiquitin-protein ligase HAKAI/CBLL2
A0A0L9T554, A0A0L9TZM5, A0A0L9UGH0, A0A0L9USG3, A0A0L9VI65, A0A0L9VS42, A0A0L9VS54 -> 2OG-Fe(II) oxygenase superfamily
A0A0L9T6X4, A0A0L9T706, A0A0L9TJY9, A0A0L9TMN6, A0A0L9TSF4, A0A0L9TSZ5, A0A0L9U168, A0A0L9U6V6, A0A0L9UWV3, A0A0L9VDT4, A0A0L9VFD0, A0A0L9VPF7 -> YTH domain, and Histone demethylase JHDM2-like
A0A0L9T706, A0A0L9TSF4, A0A0L9UWV3, A0A0L9VDT4, A0A0L9VPF7 -> YTH domain, and Exosome (RNase complex)
A0A0L9T4Y7, A0A0L9TB94, A0A0L9TDE4, A0A0L9TPT7, A0A0L9TS11, A0A0L9TS18, A0A0L9TS70, A0A0L9TSE0, A0A0L9TSE4, A0A0L9TSF0, A0A0L9TU84, A0A0L9TUU3, A0A0L9TZK3, A0A0L9U0N4, A0A0L9UBR7, A0A0L9UC95, A0A0L9UJ69, A0A0L9UM11, A0A0L9UM93, A0A0L9UNS5, A0A0L9UP13, A0A0L9UR69, A0A0L9USS8, A0A0L9UTY3, A0A0L9UVE4, A0A0L9V1D6, A0A0L9V268, A0A0L9V2L8, A0A0L9V715, A0A0L9V859, A0A0L9VAJ8, A0A0L9VD75, A0A0L9VH75 -> Mixed, incl. Lysine methyltransferase, and Protein methylation
A0A0L9TPT7, A0A0L9TS11, A0A0L9TS18, A0A0L9TS70, A0A0L9TSE0, A0A0L9TSE4, A0A0L9TSF0, A0A0L9TUU3, A0A0L9UC95, A0A0L9UJ69, A0A0L9UM93, A0A0L9USS8, A0A0L9UTY3, A0A0L9V2L8, A0A0L9V715, A0A0L9V859, A0A0L9VAJ8, A0A0L9VH75 -> Mixed, incl. Methyltransferase type 11, and Methyltransferase domain
A0A0L9TS11, A0A0L9TS18, A0A0L9TS70, A0A0L9TSE0, A0A0L9TSE4, A0A0L9TSF0, A0A0L9TUU3, A0A0L9UC95, A0A0L9UM93, A0A0L9V715, A0A0L9V859, A0A0L9VH75 -> Mixed, incl. ATP-binding cassette transporter, PDR-like subfamily G, domain 1, and Nodulation protein S (NodS)
A0A0L9TS11, A0A0L9TS18, A0A0L9TS70, A0A0L9TSE4, A0A0L9UC95, A0A0L9UM93, A0A0L9V859 -> Mixed, incl. ATP-binding cassette transporter, PDR-like subfamily G, domain 1, and Nodulation protein S (NodS)
A0A0L9TSE0, A0A0L9TSF0, A0A0L9TUU3, A0A0L9V715, A0A0L9VH75 -> Mixed, incl. O-methyltransferase, and Methyltransferase domain
A0A0L9TPT7, A0A0L9UJ69, A0A0L9USS8, A0A0L9UTY3, A0A0L9V2L8, A0A0L9VAJ8 -> Mixed, incl. Lipid phosphatase activity, and ubiE/COQ5 methyltransferase family
A0A0L9T4Y7, A0A0L9TDE4, A0A0L9TU84, A0A0L9TZK3, A0A0L9U0N4, A0A0L9UBR7, A0A0L9UM11, A0A0L9UNS5, A0A0L9UP13, A0A0L9UR69, A0A0L9UVE4, A0A0L9V1D6, A0A0L9V268, A0A0L9VD75 -> Mixed, incl. Lysine methyltransferase, and Kin17, KOW domain
A0A0L9UP13, A0A0L9UR69, A0A0L9UVE4, A0A0L9V1D6, A0A0L9V268 -> Kin17, KOW domain, and tRNA N(3)-methylcytidine methyltransferase METTL2/6/8-like
A0A0L9TDE4, A0A0L9TU84, A0A0L9TZK3, A0A0L9U0N4, A0A0L9UBR7 -> Protein methylation
A0A0L9T3S1, A0A0L9T455, A0A0L9T7I3, A0A0L9TK17, A0A0L9TKE1, A0A0L9TP50, A0A0L9TPJ8, A0A0L9TPK0, A0A0L9TQ28, A0A0L9TQT8, A0A0L9TRV5, A0A0L9TSI0, A0A0L9TTP8, A0A0L9TV62, A0A0L9TYJ5, A0A0L9U228, A0A0L9U3A1, A0A0L9U4E6, A0A0L9U6S8, A0A0L9U7T2, A0A0L9U7T6, A0A0L9U8M0, A0A0L9U9L8, A0A0L9UAN1, A0A0L9UBH8, A0A0L9UDZ2, A0A0L9UHW9, A0A0L9UIW8, A0A0L9ULD6, A0A0L9UMF9, A0A0L9UNP2, A0A0L9UQ75, A0A0L9UQK4, A0A0L9UXK6, A0A0L9UZB4, A0A0L9V0B1, A0A0L9V1L0, A0A0L9V233, A0A0L9V521, A0A0L9V5C3, A0A0L9V9E8, A0A0L9VA29, A0A0L9VBZ8, A0A0L9VEW8, A0A0L9VFI6, A0A0L9VFJ8, A0A0L9VM32, A0A0L9VSB8 -> Mixed, incl. Peptidase C1A, and Protein kinase CK2 complex
A0A0L9T3S1, A0A0L9T455, A0A0L9T7I3, A0A0L9TK17, A0A0L9TKE1, A0A0L9TP50, A0A0L9TRV5, A0A0L9TSI0, A0A0L9TTP8, A0A0L9TV62, A0A0L9TYJ5, A0A0L9U228, A0A0L9U3A1, A0A0L9U4E6, A0A0L9U6S8, A0A0L9U7T6, A0A0L9UAN1, A0A0L9UBH8, A0A0L9UDZ2, A0A0L9UHW9, A0A0L9UIW8, A0A0L9ULD6, A0A0L9UMF9, A0A0L9UNP2, A0A0L9UXK6, A0A0L9UZB4, A0A0L9V0B1, A0A0L9V1L0, A0A0L9V233, A0A0L9V521, A0A0L9V5C3, A0A0L9V9E8, A0A0L9VA29, A0A0L9VBZ8, A0A0L9VEW8, A0A0L9VFI6, A0A0L9VFJ8, A0A0L9VM32 -> Mixed, incl. ADP/ATP carrier protein, eukaryotic type, and Peptidase C1A
A0A0L9T3S1, A0A0L9T455, A0A0L9T7I3, A0A0L9TK17, A0A0L9TKE1, A0A0L9TP50, A0A0L9TRV5, A0A0L9TSI0, A0A0L9TTP8, A0A0L9TV62, A0A0L9TYJ5, A0A0L9U228, A0A0L9U4E6, A0A0L9UAN1, A0A0L9UBH8, A0A0L9UDZ2, A0A0L9UHW9, A0A0L9UIW8, A0A0L9ULD6, A0A0L9UMF9, A0A0L9UNP2, A0A0L9UZB4, A0A0L9V0B1, A0A0L9V1L0, A0A0L9V233, A0A0L9V521, A0A0L9V5C3, A0A0L9V9E8, A0A0L9VA29, A0A0L9VBZ8, A0A0L9VEW8, A0A0L9VFI6 -> Mixed, incl. ADP/ATP carrier protein, eukaryotic type, and Peptidase C1A
A0A0L9T3S1, A0A0L9T455, A0A0L9T7I3, A0A0L9TK17, A0A0L9TKE1, A0A0L9TP50, A0A0L9TSI0, A0A0L9TV62, A0A0L9U228, A0A0L9U4E6, A0A0L9UAN1, A0A0L9UBH8, A0A0L9UDZ2, A0A0L9UHW9, A0A0L9UIW8, A0A0L9ULD6, A0A0L9UNP2, A0A0L9UZB4, A0A0L9V0B1, A0A0L9V1L0, A0A0L9V233, A0A0L9V521, A0A0L9V5C3, A0A0L9V9E8, A0A0L9VA29, A0A0L9VBZ8, A0A0L9VFI6 -> ADP/ATP carrier protein, eukaryotic type, and Peptidase C1A
A0A0L9T455, A0A0L9T7I3, A0A0L9TK17, A0A0L9TKE1, A0A0L9TP50, A0A0L9TSI0, A0A0L9TV62, A0A0L9U228, A0A0L9U4E6, A0A0L9UBH8, A0A0L9UDZ2, A0A0L9UHW9, A0A0L9UIW8, A0A0L9ULD6, A0A0L9UNP2, A0A0L9UZB4, A0A0L9V0B1, A0A0L9V1L0, A0A0L9V521, A0A0L9V9E8, A0A0L9VA29, A0A0L9VFI6 -> Peptidase C1A, and ADP/ATP carrier protein, eukaryotic type
A0A0L9T7I3, A0A0L9TK17, A0A0L9TKE1, A0A0L9TP50, A0A0L9TSI0, A0A0L9TV62, A0A0L9U228, A0A0L9U4E6, A0A0L9UBH8, A0A0L9UDZ2, A0A0L9UZB4, A0A0L9V0B1, A0A0L9V1L0, A0A0L9V521, A0A0L9V9E8, A0A0L9VA29, A0A0L9VFI6 -> Peptidase C1A, and YggU-like superfamily
A0A0L9T7I3, A0A0L9TK17, A0A0L9TKE1, A0A0L9TP50, A0A0L9U4E6, A0A0L9UDZ2, A0A0L9V0B1, A0A0L9V521, A0A0L9V9E8, A0A0L9VA29, A0A0L9VFI6 -> Peptidase C1A
A0A0L9TDF3, A0A0L9TRL8, A0A0L9UQE9, A0A0L9UWE5, A0A0L9V8A2 -> phenylalanyl-tRNA aminoacylation, and Tyrosine-tRNA ligase
A0A0L9T7I3, A0A0L9TKE1, A0A0L9UDZ2, A0A0L9V0B1, A0A0L9V521, A0A0L9VFI6 -> Mixed, incl. YggU-like superfamily, and Peptidase C1-like family
A0A0L9TPJ8, A0A0L9TPK0, A0A0L9TQ28, A0A0L9TQT8, A0A0L9UQ75, A0A0L9UQK4, A0A0L9VSB8 -> Protein kinase CK2 complex
A0A0L9TEJ0, A0A0L9TQC1, A0A0L9TYW6, A0A0L9U9A8, A0A0L9U9R4, A0A0L9UD99, A0A0L9UHD9, A0A0L9UN04, A0A0L9UNL9, A0A0L9UTA2, A0A0L9UY18, A0A0L9V2E6, A0A0L9V4W7, A0A0L9V4W9, A0A0L9V6N9, A0A0L9V7K7, A0A0L9V8E1, A0A0L9VAD4 -> Cysteine peptidase, cysteine active site, and Peptidase S28
A0A0L9TQC1, A0A0L9TYW6, A0A0L9U9A8, A0A0L9U9R4, A0A0L9UD99, A0A0L9UHD9, A0A0L9UNL9, A0A0L9UY18, A0A0L9V2E6, A0A0L9V6N9, A0A0L9V7K7, A0A0L9V8E1, A0A0L9VAD4 -> Cysteine peptidase, cysteine active site, and Asparaginyl endopeptidase
A0A0L9TQC1, A0A0L9TYW6, A0A0L9U9R4, A0A0L9UHD9, A0A0L9V2E6, A0A0L9V8E1, A0A0L9VAD4 -> Asparaginyl endopeptidase, and Cysteine peptidase, cysteine active site
A0A0L9TZY8, A0A0L9U0M1, A0A0L9U3D7, A0A0L9U4K6, A0A0L9UEU2, A0A0L9VRH7 -> Saposin (B) Domains, and S1/P1 nuclease
A0A0L9TXK1, A0A0L9U887, A0A0L9V532, A0A0L9VKJ0, A0A0L9VTB7 -> Transmembrane protein GPR107/GPR108-like, and Peptidase S28
A0A0L9TAL7, A0A0L9TQE0, A0A0L9U1V4, A0A0L9UST9, A0A0L9V2T7 -> Phosphatidylinositol 3- and 4-kinase, and Aspartyl protease
